# RNA processing > RNA surveillance > exosome complex > associated co-factor activities > SUPERKILLER (SKI) regulation complex > associated EXO9 interaction GTPase (SKI7)

Organism: Selaginella moellendorffii
Source: MapMan bin assignment (PLAZA 5.0)

Genes assigned to this bin (1):
- SMO351G0182

Identifier: 16.4.1.2.6.4
Parent bin: RNA processing > RNA surveillance > exosome complex > associated co-factor activities > SUPERKILLER (SKI) regulation complex
